Organism: Wenyingzhuangia marina. Proteins placed by automatic annotation (unreviewed entries).

Sub-pathway: 2-hydroxy-3-oxobutyl phosphate from D-ribulose 5-phosphate
Step 1 of 1: 3,4-dihydroxy-2-butanone-4-phosphate synthase (EC 4.1.99.12). Genes: ribB (SAMN05444281_1725, A0A1M5VDX1)
  D-ribulose 5-phosphate = (2S)-2-hydroxy-3-oxobutyl phosphate + formate + H(+) [RHEA:18457]

Sub-pathway: 5-amino-6-(D-ribitylamino)uracil from GTP
Step 2 of 4: diaminohydroxyphosphoribosylaminopyrimidine deaminase (EC 3.5.4.26); 5-amino-6-(5-phosphoribosylamino)uracil reductase (EC 1.1.1.193). Genes: SAMN05444281_1620 (A0A1M5V988)
  2,5-diamino-6-hydroxy-4-(5-phosphoribosylamino)-pyrimidine + H2O + H(+) = 5-amino-6-(5-phospho-D-ribosylamino)uracil + NH4(+) [RHEA:21868]
  5-amino-6-(5-phospho-D-ribitylamino)uracil + NADP(+) = 5-amino-6-(5-phospho-D-ribosylamino)uracil + NADPH + H(+) [RHEA:17845]

Sub-pathway: riboflavin from 2-hydroxy-3-oxobutyl phosphate and 5-amino-6-(D-ribitylamino)uracil
Step 1 of 2: 6,7-dimethyl-8-ribityllumazine synthase (EC 2.5.1.78). Genes: ribH (SAMN05444281_1514, A0A1M5V5S6)
  (2S)-2-hydroxy-3-oxobutyl phosphate + 5-amino-6-(D-ribitylamino)uracil = 6,7-dimethyl-8-(1-D-ribityl)lumazine + phosphate + 2 H2O + H(+) [RHEA:26152]

Pathway: riboflavin biosynthesis (cofactor biosynthesis) in Wenyingzhuangia marina.
